AGORA2 Fusobacterium nucleatum subsp vincentii 4 1 13: Biotin metabolism
Organism: Fusobacterium nucleatum subsp vincentii 4 1 13
17 reactions and 6 genes.

1. 8-amino-7-oxononanoate synthase (AOXSr), EC 2.3.1.47
   L-alanine + H+ + Pimeloyl-CoA <=> 8-Amino-7-oxononanoate + CO2 + CoA  (cytosol)

2. adenosylmethionine-8-amino-7-oxononanoate transaminase (AMAOTr), EC 2.6.1.62
   8-Amino-7-oxononanoate + S-Adenosyl-L-methionine <=> S-Adenosyl-4-methylthio-2-oxobutanoate + 7,8-Diaminononanoate  (cytosol)
   Genes: 469606.8.511.peg

3. dethiobiotin synthase (DBTS), EC 6.3.3.3
   ATP + CO2 + 7,8-Diaminononanoate => ADP + Dethiobiotin + 3 H+ + phosphate  (cytosol)
   Genes: 469606.8.510.peg

4. Biotin synthase (BTS4), EC 2.8.1.6
   S-Adenosyl-L-methionine + Dethiobiotin + Sulfur => Biotin + 5-Deoxyadenosine + H+ + L-methionine  (cytosol)
   Genes: 469606.8.509.peg

5. 8-amino-7-oxononanoate synthase (pimeloyl-ACP) (AOXSr2), EC 2.3.1.47
   L-alanine + H+ + Pimeloyl-ACP <=> 8-Amino-7-oxononanoate + acyl carrier protein + CO2  (cytosol)
   Genes: 469606.3.peg.1263

6. biotin-[acetyl-CoA-carboxylase] ligase, irreversible (BACCLi), EC 6.2.1.11, 6.3.4.9, 6.3.4.10, 6.3.4.11, 6.3.4.15
   Biotinyl-5-AMP + Diphosphate => ATP + Biotin + H+  (cytosol)
   Genes: 469606.3.peg.1665

7. biotin-carboxyl-carrier-protein:carbon-dioxide ligase (ADP-forming) (BTNCLi)
   Holocarboxylase (biotin covalent bound to Lys residue of apoC) + ATP + Bicarbonate => ADP + Carboxybiotin-carboxyl-carrier protein + H+ + phosphate  (cytosol)
   Genes: 469606.3.peg.1665

8. Malonyl-CoA methyltransferase BioC (MALCOAMT), EC 2.1.1.197
   S-Adenosyl-L-methionine + Malonyl-CoA => S-Adenosyl-L-homocysteine + Malonyl-CoA methyl ester  (cytosol)

9. Malonyl-CoA condensation catalyzed by FabH (MALCOACD)
   H+ + Malonyl-[acyl-carrier protein] + Malonyl-CoA methyl ester => 3-ketoglutaryl-ACP methyl ester + CO2 + CoA  (cytosol)

10. 3-ketoacyl-ACP-reductase (FabG) (3OAACPR1)
   3-ketoglutaryl-ACP methyl ester + H+ + NADPH => 3-hydroxyglutaryl-ACP methyl ester + NADP+  (cytosol)

11. 3-hydroxyacyl-ACP-dehydratase (FabZ) (3HACPR1)
   3-hydroxyglutaryl-ACP methyl ester => Enoylglutaryl-ACP methyl ester + H2O  (cytosol)

12. Enoyl-ACP-reductase (FabI) (EACPR1)
   Enoylglutaryl-ACP methyl ester + H+ + NADPH => Glutaryl-ACP methyl ester + NADP+  (cytosol)

13. Glutaryl-ACP condensation catalyzed by FabB or FabF (GACPCD)
   Glutaryl-ACP methyl ester + H+ + Malonyl-[acyl-carrier protein] => 3-ketopimeloyl-ACP methyl ester + acyl carrier protein + CO2  (cytosol)

14. 3-ketoacyl-ACP-reductase (FabG) (3OAACPR2)
   3-ketopimeloyl-ACP methyl ester + H+ + NADPH => 3-hydroxypimeloyl-ACP methyl ester + NADP+  (cytosol)

15. 3-hydroxyacyl-ACP-dehydratase (FabZ) (3HACPR2)
   3-hydroxypimeloyl-ACP methyl ester => Enoylpimeloyl-ACP methyl ester + H2O  (cytosol)

16. Enoyl-ACP-reductase (FabI) (EACPR2)
   Enoylpimeloyl-ACP methyl ester + H+ + NADPH => NADP+ + Pimeloyl-ACP methyl ester  (cytosol)

17. Cleavage of ester from pimeloyl-ACP methyl ester (BioH) (PMACPME), EC 3.1.1.85
   H2O + Pimeloyl-ACP methyl ester => H+ + methanol + Pimeloyl-ACP  (cytosol)
   Genes: 469606.8.370_7.peg